Ribosome biogenesis in eukaryotes - Mandrillus leucophaeus (drill)
KEGG pathway mleu03008
Organism: Mandrillus leucophaeus (drill) (Eukaryotes > Animals > Mammals > Primates)
Genes are placed on KEGG's reference pathway by orthology. The organism may not use every step.
Class: Genetic Information Processing > Translation

[Genes]
  POP1 (105553850): ribonuclease P/MRP protein subunit POP1 [K01164; EC 3.1.26.5]
  CSNK2A2 (105533374): casein kinase II subunit alpha' [K03097; EC 2.7.11.1]
  CSNK2A1 (105539528): casein kinase II subunit alpha isoform X1 [K03097; EC 2.7.11.1]
  CSNK2B (105554167): casein kinase II subunit beta isoform X1 [K03115]
  EIF6 (105533843): translation initiation factor 6 [K03264]
  POP5 (105527951): ribonuclease P/MRP protein subunit POP5 [K03537; EC 3.1.26.5]
  POP4 (105550364): ribonuclease P protein subunit POP4 [K03538; EC 3.1.26.5]
  RPP30 (105528574): ribonuclease P/MRP protein subunit RPP1 [K03539; EC 3.1.26.5]
  DROSHA (105540267): ribonuclease 3 [K03685; EC 3.1.26.3]
  GTPBP4 (105547828): nucleolar GTP-binding protein [K06943]
  RIOK1 (105546429): serine/threonine-protein kinase RIO1 [K07178; EC 2.7.11.1]
  RIOK2 (105546308): serine/threonine-protein kinase RIO2 [K07179; EC 2.7.11.1]
  NMD3 (105530125): 60S ribosomal export protein NMD3 [K07562]
  RAN (105541085): GTP-binding nuclear protein Ran isoform X1 [K07936]
  RCL1 (105545435): RNA 3'-terminal phosphate cyclase-like protein [K11108]
  GAR1 (105532395): H/ACA ribonucleoprotein complex subunit 1 [K11128]
  NHP2 (105529812): H/ACA ribonucleoprotein complex subunit 2 [K11129]
  NOP10 (105546013): H/ACA ribonucleoprotein complex subunit 3 [K11130]
  DKC1 (105536917): H/ACA ribonucleoprotein complex subunit 4 [K11131; EC 5.4.99.-]
  NOB1 (105537184): RNA-binding protein NOB1 [K11883]
  105555639: 5'-3' exoribonuclease 1 [K12618; EC 3.1.13.-]
  XRN2 (105530198): 5'-3' exoribonuclease 2 [K12619; EC 3.1.13.-]
  SNU13 (105538816): U4/U6 small nuclear ribonucleoprotein SNU13 [K12845]
  REXO2 (105537439): oligoribonuclease [K13288; EC 3.1.-.-]
  NXF3 (105530262): nuclear RNA export factor 3 isoform X1 [K14284]
  105530281: LOW QUALITY PROTEIN: nuclear RNA export factor 2-like [K14284]
  105535476: nuclear RNA export factor 2-like [K14284]
  NXF1 (105549057): nuclear RNA export factor 1 isoform X1 [K14284]
  NXT1 (105533783): NTF2-related export protein 1 [K14285]
  NXT2 (105542823): NTF2-related export protein 2 isoform X1 [K14285]
  XPO1 (105544731): exportin-1 [K14290]
  NAT10 (105528738): N-acetyltransferase 10 [K14521; EC 2.3.1.-]
  RPP38 (105530536): ribonucleases P/MRP protein subunit RPP38 [K14523; EC 3.1.26.5]
  RPP25L (105539674): ribonucleases P/MRP protein subunit RPP25 [K14525; EC 3.1.26.5]
  POP7 (105543668): ribonuclease P/MRP protein subunit RPP20 [K14527; EC 3.1.26.5]
  RPP40 (105542904): ribonucleases P/MRP protein subunit RPP40 [K14530; EC 3.1.26.5]
  EFL1 (105542234): ribosome assembly protein 1 [K14536; EC 3.6.5.-]
  GNL2 (105531574): nuclear GTP-binding protein [K14537]
  GNL3 (105544001): nuclear GTP-binding protein [K14538]
  GNL3L (105548128): nuclear GTP-binding protein [K14538]
  LSG1 (105545908): large subunit GTPase 1 [K14539; EC 3.6.1.-]
  NOL6 (105539654): U3 small nucleolar RNA-associated protein 22 [K14544]
  RRP7A (105552576): ribosomal RNA-processing protein 7 [K14545]
  WDR43 (105534054): U3 small nucleolar RNA-associated protein 5 [K14546]
  UTP4 (105537172): U3 small nucleolar RNA-associated protein 4 [K14548]
  UTP15 (105551493): U3 small nucleolar RNA-associated protein 15 [K14549]
  HEATR1 (105536895): U3 small nucleolar RNA-associated protein 10 [K14550]
  WDR75 (105535236): NET1-associated nuclear protein 1 (U3 small nucleolar RNA-associated protein 17) [K14552]
  UTP18 (105553239): U3 small nucleolar RNA-associated protein 18 [K14553]
  WDR36 (105546264): U3 small nucleolar RNA-associated protein 21 [K14554]
  TBL3 (105529792): U3 small nucleolar RNA-associated protein 13 [K14555]
  WDR3 (105554392): U3 small nucleolar RNA-associated protein 12 [K14556]
  UTP6 (105548881): U3 small nucleolar RNA-associated protein 6 [K14557]
  PWP2 (105555542): periodic tryptophan protein 2 [K14558]
  MPHOSPH10 (105540215): U3 small nucleolar RNA-associated protein MPP10 [K14559]
  IMP4 (105532178): U3 small nucleolar ribonucleoprotein protein IMP4 [K14561]
  TCOF1 (105543429): Treacher Collins syndrome protein [K14562]
  FBL (105542446): rRNA 2'-O-methyltransferase fibrillarin [K14563; EC 2.1.1.-]
  105552273: rRNA 2'-O-methyltransferase fibrillarin [K14563; EC 2.1.1.-]
  NOP56 (105535489): nucleolar protein 56 [K14564]
  NOP58 (105535404): nucleolar protein 58 [K14565]
  FCF1 (105540793): U3 small nucleolar RNA-associated protein 24 [K14566]
  UTP14C (105545728): U3 small nucleolar RNA-associated protein 14 [K14567]
  UTP14A (105545803): U3 small nucleolar RNA-associated protein 14 [K14567]
  EMG1 (105541814): rRNA small subunit pseudouridine methyltransferase Nep1 [K14568; EC 2.1.1.260]
  105537322: ribosome biogenesis protein BMS1 [K14569]
  REXO5 (105536645): RNA exonuclease [K14570; EC 3.1.-.-]
  REXO1 (105551996): RNA exonuclease [K14570; EC 3.1.-.-]
  NVL (105554479): ribosome biogenesis ATPase [K14571]
  MDN1 (105542787): midasin [K14572]
  RBM28 (105550851): nucleolar protein 4 [K14573]
  SBDS (105548709): ribosome maturation protein SDO1 [K14574]
  AFG2A (105538402): ATPase family gene 2 protein homolog A [K14575]
  AK6 (105543377): adenylate kinase [K18532; EC 2.7.4.3]
